4-amino-4-deoxy-beta-L-arabinose-lipid A biosynthesis in Xenorhabdus bovienii str. kraussei Quebec

Class: Lipopolysaccharide metabolism. Proteins placed by automatic annotation (unreviewed entries).

Other members. Genes: pbgE (XBKQ1_1580053, A0A077PDU1)
